PHAs Metabolism in Nitratireductor indicus C115
Subsystem of EMBL GEMs Nitratireductor indicus C115, a genome-scale metabolic model of Nitratireductor indicus C115. It holds 14 reactions and 1 gene.
The model file names no subsystems; reactions are grouped by the subsystem or pathway that their identifiers have in BiGG, VMH, KEGG or MetaCyc, so a group may be only a fragment of its pathway.

- Coenzyme A + C10:0-Medium-chain length Polyhydroxyalkanoate. -> (R)-Hydroxydecanoyl-CoA + Medium-chain length Polyhydroxyalkanoate growing. in the cytosol. DPHAPC100, no gene assigned.
- (R)-Hydroxydecanoyl-CoA + Medium-chain length Polyhydroxyalkanoate growing. -> Coenzyme A + C10:0-Medium-chain length Polyhydroxyalkanoate. in the cytosol. PHAPC100, encoded by WP_009451740.1.
- (R)-3-Hydroxydodecanoyl-CoA + Medium-chain length Polyhydroxyalkanoate growing. -> Coenzyme A + C12:0-Medium-chain length Polyhydroxyalkanoate. in the cytosol. PHAPC120, encoded by WP_009451740.1.
- Coenzyme A + C12:0-Medium-chain length Polyhydroxyalkanoate. -> (R)-3-Hydroxydodecanoyl-CoA + Medium-chain length Polyhydroxyalkanoate growing. in the cytosol. DPHAPC120, no gene assigned.
- (R)-Hydroxydodecanoyl-5-en-CoA + Medium-chain length Polyhydroxyalkanoate growing. -> Coenzyme A + C12:1-Medium-chain length Polyhydroxyalkanoate. in the cytosol. PHAPC121, encoded by WP_009451740.1.
- Coenzyme A + C12:1-Medium-chain length Polyhydroxyalkanoate. -> (R)-Hydroxydodecanoyl-5-en-CoA + Medium-chain length Polyhydroxyalkanoate growing. in the cytosol. DPHAPC121, no gene assigned.
- (R)-3-hydroxytetradecanoyl-coa + Medium-chain length Polyhydroxyalkanoate growing. -> Coenzyme A + C14:0-Medium-chain length Polyhydroxyalkanoate. in the cytosol. PHAPC140, encoded by WP_009451740.1.
- Coenzyme A + C14:0-Medium-chain length Polyhydroxyalkanoate. -> (R)-3-hydroxytetradecanoyl-coa + Medium-chain length Polyhydroxyalkanoate growing. in the cytosol. DPHAPC140, no gene assigned.
- (R)-3-hydroxy-cis-myristol-7-eoyl-CoA + Medium-chain length Polyhydroxyalkanoate growing. -> Coenzyme A + C14:1-Medium-chain length Polyhydroxyalkanoate. in the cytosol. PHAPC141, encoded by WP_009451740.1.
- Coenzyme A + C14:1-Medium-chain length Polyhydroxyalkanoate. -> (R)-3-hydroxy-cis-myristol-7-eoyl-CoA + Medium-chain length Polyhydroxyalkanoate growing. in the cytosol. DPHAPC141, no gene assigned.
- (R)-Hydroxyhexanoyl-CoA + Medium-chain length Polyhydroxyalkanoate growing. -> Coenzyme A + C6:0-Medium-chain length Polyhydroxyalkanoate in the cytosol. PHAPC60, encoded by WP_009451740.1.
- Coenzyme A + C6:0-Medium-chain length Polyhydroxyalkanoate -> (R)-Hydroxyhexanoyl-CoA + Medium-chain length Polyhydroxyalkanoate growing. in the cytosol. DPHAPC60, no gene assigned.
- (R)-Hydroxyoctanoyl-CoA + Medium-chain length Polyhydroxyalkanoate growing. -> Coenzyme A + C8:0-Medium-chain length Polyhydroxyalkanoate. in the cytosol. PHAPC80, encoded by WP_009451740.1.
- Coenzyme A + C8:0-Medium-chain length Polyhydroxyalkanoate. -> (R)-Hydroxyoctanoyl-CoA + Medium-chain length Polyhydroxyalkanoate growing. in the cytosol. DPHAPC80, no gene assigned.